One subsystem of EMBL GEMs Flavobacterium frigoris DSM 15719, a genome-scale metabolic model of Flavobacterium frigoris DSM 15719: 5 reactions and 2 genes.
The model file names no subsystems; reactions are grouped by the subsystem or pathway that their identifiers have in BiGG, VMH, KEGG or MetaCyc, so a group may be only a fragment of its pathway.

reaction | equation | compartment | EC | gene rule | PMID
4 hydroxyphenylacetate 3 monooxygenase FADH2 | Flavin adenine dinucleotide reduced + O2 + 4-Hydroxyphenylacetate → Flavin adenine dinucleotide oxidized + H2O + 3-4-Dihydroxyphenylacetate | cytosol | 1.14.14.9 | - | -
3 4 dihydroxyphenylacetate 2 3 dioxygenase | O2 + 3-4-Dihydroxyphenylacetate → H+ + 2-Hydroxy-5-carboxymethylmuconate-Semialdehyde | cytosol | 1.13.11.15 | WP_074724258.1 | -
4 carboxy 2 hydroxymuconate 6 semialdehyde dehydrogenase | H2O + Nicotinamide adenine dinucleotide + 2-Hydroxy-5-carboxymethylmuconate-Semialdehyde → 2 H+ + Nicotinamide adenine dinucleotide - reduced + 5-Carboxymethyl-2-hydroxymuconate | cytosol | 1.2.1.60 | - | -
5 carboxymethyl 2 hydroxymuconate delta isomerase | 5-Carboxymethyl-2-hydroxymuconate → 5-Carboxy-2-oxohept-3-enedioate | cytosol | 5.3.3.10 | - | -
5 carboxy 2 oxohept 3 enedioate decarboxylation | H+ + 5-Carboxy-2-oxohept-3-enedioate → CO2 + 2-Hydroxyhepta-2-4-dienedioate | cytosol | - | WP_074723901.1 | -

Genes: WP_074724258.1, WP_074723901.1

Subsystem: 4 hydroxyphenylacetate catabolism